Pentose phosphate pathway in Nitrosomonas communis

Class: Carbohydrate degradation. Proteins placed by automatic annotation (unreviewed entries).

Sub-pathway: D-ribose 5-phosphate from D-ribulose 5-phosphate (non-oxidative stage)
Step 1 of 1: ribose-5-phosphate isomerase (EC 5.3.1.6). Genes: rpiA (AAW31_18135, A0A0F7KIH5), rpiA (SAMN05421863_100959, A0A1I4MBW8)
  aldehydo-D-ribose 5-phosphate = D-ribulose 5-phosphate [RHEA:14657]

Sub-pathway: D-glyceraldehyde 3-phosphate and beta-D-fructose 6-phosphate from D-ribose 5-phosphate and D-xylulose 5-phosphate (non-oxidative stage)
Step 2 of 3: transaldolase (EC 2.2.1.2). Genes: tal (AAW31_09010, A0A0F7KGK7), tal (SAMN05421863_100129, A0A1I4IR38)
  D-sedoheptulose 7-phosphate + D-glyceraldehyde 3-phosphate = D-erythrose 4-phosphate + beta-D-fructose 6-phosphate [RHEA:17053]

Sub-pathway: D-ribulose 5-phosphate from D-glucose 6-phosphate (oxidative stage)
Step 1 of 3: glucose-6-phosphate dehydrogenase (NADP(+)) (EC 1.1.1.49); glucose-6-phosphate dehydrogenase [NAD(P)(+)] (EC 1.1.1.363). Genes: zwf (AAW31_07275, A0A0F7KFJ3), zwf (AAW31_18045, A0A0F7KIE4), zwf (SAMN05421863_100933, A0A1I4MA69), zwf (SAMN05421863_10857, A0A1I4VJZ4)
  D-glucose 6-phosphate + NADP(+) = 6-phospho-D-glucono-1,5-lactone + NADPH + H(+) [RHEA:15841]
Step 2 of 3: 6-phosphogluconolactonase (EC 3.1.1.31). Genes: pgl (AAW31_15930, A0A0F7KES3), pgl (SAMN05421863_104015, A0A1I4SF00)
  6-phospho-D-glucono-1,5-lactone + H2O = 6-phospho-D-gluconate + H(+) [RHEA:12556]

Not placed at a step:
Other members. Genes: AAW31_07280 (A0A0F7KB87), SAMN05421863_10858 (A0A1I4VK46)
